Organism: Panicum hallii
Source: MapMan bin assignment (PLAZA 5.0)

Genes assigned to this bin (2):
- Pahal.2G352900
- Pahal.2G353000

MapMan bin: Lipid metabolism > lipid degradation > fatty acid degradation > alternative beta-oxidation > monofunctional enoyl-CoA hydratase
Identifier: 5.7.3.3.1
Parent bin: Lipid metabolism > lipid degradation > fatty acid degradation > alternative beta-oxidation
